Pathway: DNA replication - Vibrio tapetis subsp. tapetis
KEGG pathway vta03030
Organism: Vibrio tapetis subsp. tapetis (Prokaryotes > Bacteria > other Gammaproteobacteria > Vibrio)
The steps and any description are KEGG's general ones. This genome's genes are matched to them by orthology.
Class: Genetic Information Processing > Replication and repair

Genes:
- A0855: putative DNA polymerase III subunit epsilon [K02342; EC 2.7.7.7]
- A1988: DNA polymerase III, epsilon subunit [K02342; EC 2.7.7.7]
- A2893: putative Ribonuclease H-like [K02342; EC 2.7.7.7]
- dnaE (A2329): DNA polymerase III alpha subunit [K02337; EC 2.7.7.7]
- A2151: DNA polymerase III subunits gamma and tau [K02343; EC 2.7.7.7]
- A1124: putative DNA polymerase III subunit delta [K02341; EC 2.7.7.7]
- holA (A1432): DNA polymerase III, delta subunit [K02340; EC 2.7.7.7]
- A1572: DNA polymerase III subunit psi [K02344; EC 2.7.7.7]
- A0002: DNA polymerase III subunit chi [K02339; EC 2.7.7.7]
- dnaN (A3260): DNA polymerase III, beta subunit [K02338; EC 2.7.7.7]
- dnaB (A2756): replicative DNA helicase [K02314; EC 5.6.2.3]
- dnaG (A0183): DNA primase [K02316; EC 2.7.7.101]
- ssb (A2720): Single-stranded DNA-binding protein [K03111]
- B0336: Ribonuclease H [K03469; EC 3.1.26.4]
- rnhB (A2330): ribonuclease HII, degrades RNA of DNA-RNA hybrids [K03470; EC 3.1.26.4]
- polA (A3142): fused DNA polymerase I 5'->3' exonuclease; 3'->5' polymerase; 3'->5' exonuclease [K02335; EC 2.7.7.7]
- ligA (A1343): DNA ligase [K01972; EC 6.5.1.2]
- A1344: DNA ligase, NAD(+)-dependent (fragment) [K01972; EC 6.5.1.2]
